A KEGG organism pathway
Organism: Dermacentor albipictus (winter tick) (Eukaryotes > Animals > other Arthropods > Chelicerates)
Projected from a reference pathway through KEGG orthologs, so not all of it need apply to this organism.

Reactions
cis-4-Hydroxy-D-proline => 1-Pyrroline-4-hydroxy-2-carboxylate. cis-4-Hydroxy-D-proline + Oxygen <=> 1-Pyrroline-4-hydroxy-2-carboxylate + Hydrogen peroxide (R04221, EC 1.4.3.3). Catalysed by D-amino-acid oxidase: 139053468, 139061316.
D-Ornithine => 5-Amino-2-oxopentanoic acid. D-Ornithine + H2O + Oxygen <=> 5-Amino-2-oxopentanoic acid + Ammonia + Hydrogen peroxide (R02457, EC 1.4.3.3). Catalysed by D-amino-acid oxidase: 139053468, 139061316.
D-Arginine => 5-Guanidino-2-oxopentanoate. D-Arginine + H2O + Oxygen <=> 5-Guanidino-2-oxopentanoate + Ammonia + Hydrogen peroxide (R02923, EC 1.4.3.3). Catalysed by D-amino-acid oxidase: 139053468, 139061316.
D-Aspartate => Oxaloacetate. D-Aspartate + H2O + Oxygen <=> Oxaloacetate + Ammonia + Hydrogen peroxide (R00359, EC 1.4.3.1). Catalysed by D-aspartate oxidase: 135911188.
D-Glutamine => D-Glutamate. D-Glutamine + H2O <=> D-Glutamate + Ammonia (R01579, EC 3.5.1.2). Catalysed by glutaminase: GLS (135906265).
D-Proline => 1-Pyrroline-2-carboxylate. D-Proline + Oxygen <=> 1-Pyrroline-2-carboxylate + Hydrogen peroxide (R02894, EC 1.4.3.3). Catalysed by D-amino-acid oxidase: 139053468, 139061316.

Name of this pathway: D-Amino acid metabolism - Dermacentor albipictus (winter tick)
KEGG pathway dalb00470
Class: Metabolism > Metabolism of other amino acids
